Alpha-ribazole biosynthesis in Nitrogeniibacter mangrovi

Class: Nucleoside biosynthesis. Proteins placed by automatic annotation (unreviewed entries).

Sub-pathway: alpha-ribazole from 5,6-dimethylbenzimidazole
Step 1 of 2: nicotinate-nucleotide--dimethylbenzimidazole phosphoribosyltransferase (EC 2.4.2.21). Genes: cobT (G3580_02915, A0A6C1AZ72)
  5,6-dimethylbenzimidazole + nicotinate beta-D-ribonucleotide = alpha-ribazole 5'-phosphate + nicotinate + H(+) [RHEA:11196]
